Organism: Magnetospirillum fulvum. Proteins placed by automatic annotation (unreviewed entries).

Member: cysteine desulfurase (EC 2.8.1.7). Genes: iscS (SAMN04244559_02572, A0A1H6IIK2)
  (sulfur carrier)-H + L-cysteine = (sulfur carrier)-SH + L-alanine [RHEA:43892]

Pathway: iron-sulfur cluster biosynthesis (cofactor biosynthesis) in Magnetospirillum fulvum.
